Propanoate degradation in Sinomonas atrocyanea

Class: Organic acid metabolism. Proteins placed by automatic annotation (unreviewed entries).

Member: aconitate hydratase (EC 4.2.1.3). Genes: SA2016_1878 (A0A127A4I9)
  citrate = D-threo-isocitrate [RHEA:10336]
Member: methylisocitrate lyase (EC 4.1.3.30). Genes: SA2016_1756 (A0A126ZZ15)
  (2S,3R)-3-hydroxybutane-1,2,3-tricarboxylate = pyruvate + succinate [RHEA:16809]
Member: 3-isopropylmalate dehydratase (EC 4.2.1.33). Genes: leuC (SA2016_2424, A0A127A1A8)
  (2R,3S)-3-isopropylmalate = (2S)-2-isopropylmalate [RHEA:32287]
